L-leucine biosynthesis in Neomicrococcus lactis

Class: Amino-acid biosynthesis. Proteins placed by automatic annotation (unreviewed entries).

Sub-pathway: L-leucine from 3-methyl-2-oxobutanoate
Step 1 of 4: 2-isopropylmalate synthase (EC 2.3.3.13). Genes: leuA (BKA12_000803, A0A7W9DAJ4)
  3-methyl-2-oxobutanoate + acetyl-CoA + H2O = (2S)-2-isopropylmalate + CoA + H(+) [RHEA:21524]
Step 2 of 4: 3-isopropylmalate dehydratase (EC 4.2.1.33). Genes: leuD (BKA12_000571, A0A7W8Y9M0), leuC (BKA12_000570, A0A7W8YA67)
  (2R,3S)-3-isopropylmalate = (2S)-2-isopropylmalate [RHEA:32287]
Step 3 of 4: 3-isopropylmalate dehydrogenase (EC 1.1.1.85). Genes: leuB (BKA12_000558, A0A7W8Y9K4)
  (2R,3S)-3-isopropylmalate + NAD(+) = 4-methyl-2-oxopentanoate + CO2 + NADH [RHEA:32271]
Step 4 of 4: branched-chain-amino-acid transaminase (EC 2.6.1.42). Genes: BKA12_000559 (A0A7W8Y9L1)
  L-isoleucine + 2-oxoglutarate = (S)-3-methyl-2-oxopentanoate + L-glutamate [RHEA:24801]
  L-valine + 2-oxoglutarate = 3-methyl-2-oxobutanoate + L-glutamate [RHEA:24813]
  L-leucine + 2-oxoglutarate = 4-methyl-2-oxopentanoate + L-glutamate [RHEA:18321]
